aerobic respiration I (cytochrome c)

Organism: Arabidopsis thaliana Ler
Source: LerCyc enzyme list, placed on PMN pathways by enzyme name (computationally predicted pathway/genome database)

Reaction steps:
1. 5 H+ [in] + NADH [in] + a ubiquinone <=> 4 H+ [out] + NAD+ [in] + a ubiquinol (EC 7.1.1.2; NADH-DEHYDROG-A-RXN; location: inner membrane (sensu Gram-negative Bacteria))
   enzyme: NADH:ubiquinone oxidoreductase (H+-transporting), encoded by GENE-AXX17_AT4G03230, GENE-AXX17_AT5G66460, GENE-AXX17_AT3G12290, GENE-AXX17_AT3G42820, GENE-AXX17_AT5G51710, GENE-AXX17_AT1G61270, GENE-AXX17_AT5G11500, GENE-AXX17_AT1G20550, GENE-AXX17_AT2G45470, GENE-AXX17_AT3G02420, GENE-AXX17_AT5G63060, GENE-AXX17_AT1G41210, GENE-AXX17_AT3G19560, GENE-AXX17_AT5G34690, GENE-AXX17_ATUG03900, GENE-AXX17_ATUG03670, GENE-AXX17_AT3G52380, GENE-AXX17_ATUG03120, GENE-AXX17_ATUG02840, GENE-AXX17_ATUG02980, GENE-AXX17_AT3G57080, GENE-AXX17_ATUG03110, GENE-AXX17_ATUG03140, GENE-AXX17_AT4G32250, GENE-AXX17_AT2G23710, GENE-AXX17_AT2G29660, GENE-AXX17_AT1G17460, GENE-AXX17_AT3G41910, GENE-AXX17_AT3G30430, GENE-AXX17_AT2G39660, GENE-AXX17_AT2G15660, GENE-AXX17_AT5G67700, GENE-AXX17_AT1G73740, GENE-AXX17_AT4G19310, GENE-AXX17_AT2G27740, GENE-AXX17_AT1G43290, GENE-AXX17_AT4G23630, GENE-AXX17_AT2G01080, GENE-AXX17_AT3G08180, GENE-AXX17_AT5G08420, GENE-AXX17_AT1G64940, GENE-AXX17_AT5G04160
   enzyme: NADH:ubiquinone oxidoreductase, encoded by GENE-AXX17_AT4G32490, GENE-AXX17_AT5G21480, GENE-AXX17_AT4G24910, GENE-AXX17_AT4G05160, GENE-AXX17_AT2G26060, GENE-AXX17_AT2G16200, GENE-AXX17_AT3G37740, GENE-AXX17_AT1G06820, GENE-AXX17_AT5G08660
2. a ubiquinol + 2 oxidized c-type cytochrome [out] => 2 H+ [out] + a ubiquinone + 2 reduced c-type cytochrome [out] (EC 7.1.1.8; 1.10.2.2-RXN)
   enzyme: ubiquinol-cytochrome C oxidoreductase, encoded by GENE-AXX17_AT3G01260, GENE-AXX17_AT5G38530, GENE-AXX17_AT3G29680, GENE-AXX17_AT5G12860, GENE-AXX17_AT3G17340, GENE-AXX17_AT5G12850, GENE-AXX17_AT1G46230
3. dioxygen [in] + 8 H+ [in] + 4 reduced c-type cytochrome [out] => 4 H+ [out] + 2 H2O [in] + 4 oxidized c-type cytochrome [out] (EC 7.1.1.9; CYTOCHROME-C-OXIDASE-RXN)
   enzyme: cytochrome c oxidase, encoded by GENE-AXX17_AT2G23610, GENE-AXX17_AT3G14180, GENE-AXX17_AT2G04020, GENE-AXX17_AT3G04750, GENE-AXX17_AT3G40700, GENE-AXX17_AT3G25910, GENE-AXX17_AT3G02940, GENE-AXX17_AT1G68970, GENE-AXX17_AT1G32090, GENE-AXX17_AT5G36750, GENE-AXX17_AT5G40320, GENE-AXX17_AT5G14820, GENE-AXX17_AT1G44490, GENE-AXX17_AT4G06070, GENE-AXX17_AT5G03120, GENE-AXX17_AT3G00710, GENE-AXX17_AT5G66450, GENE-AXX17_AT4G37200, GENE-AXX17_AT1G65630, GENE-AXX17_AT3G12820, GENE-AXX17_AT4G16070, GENE-AXX17_AT5G38140, GENE-AXX17_AT1G09090, GENE-AXX17_AT5G09540, GENE-AXX17_AT1G32560, GENE-AXX17_AT1G47960, GENE-AXX17_AT3G32100, GENE-AXX17_AT3G14340, GENE-AXX17_AT3G08390, GENE-AXX17_AT3G44610, GENE-AXX17_AT3G15790, GENE-AXX17_AT2G01940, GENE-AXX17_AT5G08100, GENE-AXX17_AT1G75090, GENE-AXX17_AT2G15870, GENE-AXX17_AT1G26140, GENE-AXX17_AT2G01710, GENE-AXX17_AT5G37110, GENE-AXX17_AT5G06130, GENE-AXX17_AT5G47590, GENE-AXX17_AT1G09320, GENE-AXX17_AT3G17490, GENE-AXX17_AT1G68760, GENE-AXX17_AT3G23030, GENE-AXX17_AT1G32580, GENE-AXX17_AT5G04190, GENE-AXX17_AT1G21210, GENE-AXX17_AT1G09030, GENE-AXX17_AT5G61310, GENE-AXX17_AT5G66470, GENE-AXX17_AT5G55480, GENE-AXX17_AT2G38280, GENE-AXX17_AT2G16520, GENE-AXX17_AT2G45140, GENE-AXX17_AT2G40370, GENE-AXX17_AT3G23810, GENE-AXX17_AT1G17260, GENE-AXX17_AT2G43660, GENE-AXX17_AT1G35050, GENE-AXX17_AT2G31600, GENE-AXX17_AT4G40120, GENE-AXX17_AT1G30070, GENE-AXX17_AT4G35610, GENE-AXX17_AT4G09250, GENE-AXX17_AT4G18370, GENE-AXX17_AT2G17980, GENE-AXX17_AT5G66390, GENE-AXX17_AT2G17630, GENE-AXX17_AT4G15580, GENE-AXX17_AT1G68990, GENE-AXX17_AT3G53130, GENE-AXX17_AT3G41520, GENE-AXX17_AT2G37850, GENE-AXX17_AT5G45950, GENE-AXX17_AT4G24090, GENE-AXX17_AT3G47760, GENE-AXX17_AT3G20170, GENE-AXX17_AT1G16300, GENE-AXX17_AT2G08720, GENE-AXX17_AT4G43320, GENE-AXX17_AT3G43860, GENE-AXX17_AT2G30250, GENE-AXX17_AT2G30130, GENE-AXX17_AT2G34120, GENE-AXX17_AT3G20030, GENE-AXX17_AT3G01550, GENE-AXX17_AT2G00500, GENE-AXX17_AT4G22050, GENE-AXX17_AT4G22720, GENE-AXX17_AT3G04870, GENE-AXX17_AT3G52010, GENE-AXX17_AT3G16720, GENE-AXX17_AT1G71690, GENE-AXX17_ATUG03580, GENE-AXX17_ATUG03920, GENE-AXX17_AT3G04220, GENE-AXX17_AT5G08360, GENE-AXX17_AT4G44910, GENE-AXX17_ATUG02720, GENE-AXX17_AT4G03450, GENE-AXX17_AT3G41840, GENE-AXX17_AT1G07830, GENE-AXX17_AT2G02830, GENE-AXX17_AT3G08650, GENE-AXX17_AT4G45380, GENE-AXX17_AT3G56680, GENE-AXX17_AT4G35200, GENE-AXX17_AT3G51160, GENE-AXX17_AT1G19390, GENE-AXX17_AT4G01340, GENE-AXX17_AT1G51380, GENE-AXX17_AT4G26440, GENE-AXX17_AT4G42590, GENE-AXX17_AT4G29180, GENE-AXX17_AT2G21370, GENE-AXX17_AT1G05230, GENE-AXX17_AT4G16280, GENE-AXX17_AT1G02790, GENE-AXX17_AT3G43320, GENE-AXX17_AT2G33730, GENE-AXX17_AT1G20700, GENE-AXX17_AT5G27050, GENE-AXX17_AT4G22690, GENE-AXX17_AT3G28080, GENE-AXX17_AT3G31310, GENE-AXX17_AT5G58580, GENE-AXX17_AT5G08400, GENE-AXX17_AT2G33460, GENE-AXX17_AT1G34030, GENE-AXX17_AT3G57170, GENE-AXX17_AT1G57810, GENE-AXX17_AT3G16420, GENE-AXX17_AT1G18540, GENE-AXX17_AT1G55500, GENE-AXX17_AT1G10420, GENE-AXX17_AT4G38000, GENE-AXX17_AT5G16500, GENE-AXX17_AT5G65400, GENE-AXX17_AT4G38890, GENE-AXX17_AT1G51510, GENE-AXX17_AT5G41870, GENE-AXX17_AT4G17190, GENE-AXX17_AT3G31290, GENE-AXX17_AT3G25330, GENE-AXX17_AT5G49780, GENE-AXX17_AT3G29120, GENE-AXX17_AT5G12680, GENE-AXX17_AT2G25760, GENE-AXX17_AT3G28960, GENE-AXX17_AT5G42360, GENE-AXX17_AT5G18860, GENE-AXX17_AT1G71540, GENE-AXX17_AT2G02380, GENE-AXX17_AT2G42950, GENE-AXX17_AT1G63040, GENE-AXX17_AT5G14870, GENE-AXX17_AT1G65700, GENE-AXX17_AT4G22150, GENE-AXX17_AT1G27320, GENE-AXX17_AT1G24660, GENE-AXX17_AT3G15360, GENE-AXX17_AT1G40000, GENE-AXX17_AT3G14920, GENE-AXX17_AT4G19330, GENE-AXX17_AT3G27060, GENE-AXX17_AT5G44930, GENE-AXX17_AT2G30940, GENE-AXX17_AT5G38130, GENE-AXX17_AT1G52800, GENE-AXX17_AT1G04170, GENE-AXX17_AT5G59020, GENE-AXX17_AT5G34740, GENE-AXX17_AT3G11370, GENE-AXX17_AT1G33200, GENE-AXX17_AT5G49280, GENE-AXX17_AT3G22120, GENE-AXX17_AT3G55430, GENE-AXX17_AT2G10840, GENE-AXX17_AT5G12640, GENE-AXX17_AT4G24650, GENE-AXX17_AT3G45590, GENE-AXX17_AT3G43900, GENE-AXX17_AT3G01150, GENE-AXX17_AT5G60790, GENE-AXX17_AT2G34110, GENE-AXX17_AT4G42340, GENE-AXX17_AT3G24460, GENE-AXX17_AT5G54900, GENE-AXX17_AT1G71710, GENE-AXX17_AT1G32380, GENE-AXX17_AT1G05700, GENE-AXX17_AT1G11540, GENE-AXX17_AT1G13880, GENE-AXX17_AT4G17160, GENE-AXX17_AT4G19840, GENE-AXX17_AT1G02760, GENE-AXX17_AT4G24390, GENE-AXX17_AT2G30910, GENE-AXX17_AT1G29160, GENE-AXX17_AT4G37230, GENE-AXX17_AT5G51510, GENE-AXX17_AT1G05690, GENE-AXX17_AT1G63420, GENE-AXX17_AT5G51720
4. a ubiquinone + succinate [in] => a ubiquinol + fumarate [in] (EC 1.3.5.1; SUCCINATE-DEHYDROGENASE-UBIQUINONE-RXN; location: inner membrane (sensu Gram-negative Bacteria))
   enzyme: succinate:quinone oxidoreductase, encoded by GENE-AXX17_AT5G62100, GENE-AXX17_AT3G29870, GENE-AXX17_AT2G44150, GENE-AXX17_AT1G41430, GENE-AXX17_AT4G36930, GENE-AXX17_AT5G38380, GENE-AXX17_AT1G08310, GENE-AXX17_AT3G41820, GENE-AXX17_AT5G09130

Genes (271): GENE-AXX17_AT4G03230, GENE-AXX17_AT5G66460, GENE-AXX17_AT4G32490, GENE-AXX17_AT3G12290, GENE-AXX17_AT5G21480, GENE-AXX17_AT3G42820, GENE-AXX17_AT4G24910, GENE-AXX17_AT5G51710, GENE-AXX17_AT1G61270, GENE-AXX17_AT5G11500, GENE-AXX17_AT1G20550, GENE-AXX17_AT4G05160, GENE-AXX17_AT2G45470, GENE-AXX17_AT3G02420, GENE-AXX17_AT5G63060, GENE-AXX17_AT2G26060, GENE-AXX17_AT1G41210, GENE-AXX17_AT3G19560, GENE-AXX17_AT5G34690, GENE-AXX17_ATUG03900, GENE-AXX17_ATUG03670, GENE-AXX17_AT3G52380, GENE-AXX17_ATUG03120, GENE-AXX17_ATUG02840, GENE-AXX17_ATUG02980, GENE-AXX17_AT3G57080, GENE-AXX17_ATUG03110, GENE-AXX17_ATUG03140, GENE-AXX17_AT4G32250, GENE-AXX17_AT2G23710, GENE-AXX17_AT2G29660, GENE-AXX17_AT1G17460, GENE-AXX17_AT3G41910, GENE-AXX17_AT2G16200, GENE-AXX17_AT3G30430, GENE-AXX17_AT2G39660, GENE-AXX17_AT2G15660, GENE-AXX17_AT3G37740, GENE-AXX17_AT5G67700, GENE-AXX17_AT1G06820, GENE-AXX17_AT1G73740, GENE-AXX17_AT4G19310, GENE-AXX17_AT2G27740, GENE-AXX17_AT5G08660, GENE-AXX17_AT1G43290, GENE-AXX17_AT4G23630, GENE-AXX17_AT2G01080, GENE-AXX17_AT3G08180, GENE-AXX17_AT5G08420, GENE-AXX17_AT1G64940, GENE-AXX17_AT5G04160, GENE-AXX17_AT3G01260, GENE-AXX17_AT5G38530, GENE-AXX17_AT3G29680, GENE-AXX17_AT5G12860, GENE-AXX17_AT3G17340, GENE-AXX17_AT5G12850, GENE-AXX17_AT1G46230, GENE-AXX17_AT2G23610, GENE-AXX17_AT3G14180, GENE-AXX17_AT2G04020, GENE-AXX17_AT3G04750, GENE-AXX17_AT3G40700, GENE-AXX17_AT3G25910, GENE-AXX17_AT3G02940, GENE-AXX17_AT1G68970, GENE-AXX17_AT1G32090, GENE-AXX17_AT5G36750, GENE-AXX17_AT5G40320, GENE-AXX17_AT5G14820, GENE-AXX17_AT1G44490, GENE-AXX17_AT4G06070, GENE-AXX17_AT5G03120, GENE-AXX17_AT3G00710, GENE-AXX17_AT5G66450, GENE-AXX17_AT4G37200, GENE-AXX17_AT1G65630, GENE-AXX17_AT3G12820, GENE-AXX17_AT4G16070, GENE-AXX17_AT5G38140, GENE-AXX17_AT1G09090, GENE-AXX17_AT5G09540, GENE-AXX17_AT1G32560, GENE-AXX17_AT1G47960, GENE-AXX17_AT3G32100, GENE-AXX17_AT3G14340, GENE-AXX17_AT3G08390, GENE-AXX17_AT3G44610, GENE-AXX17_AT3G15790, GENE-AXX17_AT2G01940, GENE-AXX17_AT5G08100, GENE-AXX17_AT1G75090, GENE-AXX17_AT2G15870, GENE-AXX17_AT1G26140, GENE-AXX17_AT2G01710, GENE-AXX17_AT5G37110, GENE-AXX17_AT5G06130, GENE-AXX17_AT5G47590, GENE-AXX17_AT1G09320, GENE-AXX17_AT3G17490, GENE-AXX17_AT1G68760, GENE-AXX17_AT3G23030, GENE-AXX17_AT1G32580, GENE-AXX17_AT5G04190, GENE-AXX17_AT1G21210, GENE-AXX17_AT1G09030, GENE-AXX17_AT5G61310, GENE-AXX17_AT5G66470, GENE-AXX17_AT5G55480, GENE-AXX17_AT2G38280, GENE-AXX17_AT2G16520, GENE-AXX17_AT2G45140, GENE-AXX17_AT2G40370, GENE-AXX17_AT3G23810, GENE-AXX17_AT1G17260, GENE-AXX17_AT2G43660, GENE-AXX17_AT1G35050, GENE-AXX17_AT2G31600, GENE-AXX17_AT4G40120, GENE-AXX17_AT1G30070, GENE-AXX17_AT4G35610, GENE-AXX17_AT4G09250, GENE-AXX17_AT4G18370, GENE-AXX17_AT2G17980, GENE-AXX17_AT5G66390, GENE-AXX17_AT2G17630, GENE-AXX17_AT4G15580, GENE-AXX17_AT1G68990, GENE-AXX17_AT3G53130, GENE-AXX17_AT3G41520, GENE-AXX17_AT2G37850, GENE-AXX17_AT5G45950, GENE-AXX17_AT4G24090, GENE-AXX17_AT3G47760, GENE-AXX17_AT3G20170, GENE-AXX17_AT1G16300, GENE-AXX17_AT2G08720, GENE-AXX17_AT4G43320, GENE-AXX17_AT3G43860, GENE-AXX17_AT2G30250, GENE-AXX17_AT2G30130, GENE-AXX17_AT2G34120, GENE-AXX17_AT3G20030, GENE-AXX17_AT3G01550, GENE-AXX17_AT2G00500, GENE-AXX17_AT4G22050, GENE-AXX17_AT4G22720, GENE-AXX17_AT3G04870, GENE-AXX17_AT3G52010, GENE-AXX17_AT3G16720, GENE-AXX17_AT1G71690, GENE-AXX17_ATUG03580, GENE-AXX17_ATUG03920, GENE-AXX17_AT3G04220, GENE-AXX17_AT5G08360, GENE-AXX17_AT4G44910, GENE-AXX17_ATUG02720, GENE-AXX17_AT4G03450, GENE-AXX17_AT3G41840, GENE-AXX17_AT1G07830, GENE-AXX17_AT2G02830, GENE-AXX17_AT3G08650, GENE-AXX17_AT4G45380, GENE-AXX17_AT3G56680, GENE-AXX17_AT4G35200, GENE-AXX17_AT3G51160, GENE-AXX17_AT1G19390, GENE-AXX17_AT4G01340, GENE-AXX17_AT1G51380, GENE-AXX17_AT4G26440, GENE-AXX17_AT4G42590, GENE-AXX17_AT4G29180, GENE-AXX17_AT2G21370, GENE-AXX17_AT1G05230, GENE-AXX17_AT4G16280, GENE-AXX17_AT1G02790, GENE-AXX17_AT3G43320, GENE-AXX17_AT2G33730, GENE-AXX17_AT1G20700, GENE-AXX17_AT5G27050, GENE-AXX17_AT4G22690, GENE-AXX17_AT3G28080, GENE-AXX17_AT3G31310, GENE-AXX17_AT5G58580, GENE-AXX17_AT5G08400, GENE-AXX17_AT2G33460, GENE-AXX17_AT1G34030, GENE-AXX17_AT3G57170, GENE-AXX17_AT1G57810, GENE-AXX17_AT3G16420, GENE-AXX17_AT1G18540, GENE-AXX17_AT1G55500, GENE-AXX17_AT1G10420, GENE-AXX17_AT4G38000, GENE-AXX17_AT5G16500, GENE-AXX17_AT5G65400, GENE-AXX17_AT4G38890, GENE-AXX17_AT1G51510, GENE-AXX17_AT5G41870, GENE-AXX17_AT4G17190, GENE-AXX17_AT3G31290, GENE-AXX17_AT3G25330, GENE-AXX17_AT5G49780, GENE-AXX17_AT3G29120, GENE-AXX17_AT5G12680, GENE-AXX17_AT2G25760, GENE-AXX17_AT3G28960, GENE-AXX17_AT5G42360, GENE-AXX17_AT5G18860, GENE-AXX17_AT1G71540, GENE-AXX17_AT2G02380, GENE-AXX17_AT2G42950, GENE-AXX17_AT1G63040, GENE-AXX17_AT5G14870, GENE-AXX17_AT1G65700, GENE-AXX17_AT4G22150, GENE-AXX17_AT1G27320, GENE-AXX17_AT1G24660, GENE-AXX17_AT3G15360, GENE-AXX17_AT1G40000, GENE-AXX17_AT3G14920, GENE-AXX17_AT4G19330, GENE-AXX17_AT3G27060, GENE-AXX17_AT5G44930, GENE-AXX17_AT2G30940, GENE-AXX17_AT5G38130, GENE-AXX17_AT1G52800, GENE-AXX17_AT1G04170, GENE-AXX17_AT5G59020, GENE-AXX17_AT5G34740, GENE-AXX17_AT3G11370, GENE-AXX17_AT1G33200, GENE-AXX17_AT5G49280, GENE-AXX17_AT3G22120, GENE-AXX17_AT3G55430, GENE-AXX17_AT2G10840, GENE-AXX17_AT5G12640, GENE-AXX17_AT4G24650, GENE-AXX17_AT3G45590, GENE-AXX17_AT3G43900, GENE-AXX17_AT3G01150, GENE-AXX17_AT5G60790, GENE-AXX17_AT2G34110, GENE-AXX17_AT4G42340, GENE-AXX17_AT3G24460, GENE-AXX17_AT5G54900, GENE-AXX17_AT1G71710, GENE-AXX17_AT1G32380, GENE-AXX17_AT1G05700, GENE-AXX17_AT1G11540, GENE-AXX17_AT1G13880, GENE-AXX17_AT4G17160, GENE-AXX17_AT4G19840, GENE-AXX17_AT1G02760, GENE-AXX17_AT4G24390, GENE-AXX17_AT2G30910, GENE-AXX17_AT1G29160, GENE-AXX17_AT4G37230, GENE-AXX17_AT5G51510, GENE-AXX17_AT1G05690, GENE-AXX17_AT1G63420, GENE-AXX17_AT5G51720, GENE-AXX17_AT5G62100, GENE-AXX17_AT3G29870, GENE-AXX17_AT2G44150, GENE-AXX17_AT1G41430, GENE-AXX17_AT4G36930, GENE-AXX17_AT5G38380, GENE-AXX17_AT1G08310, GENE-AXX17_AT3G41820, GENE-AXX17_AT5G09130

Identifier: PWY-3781
Pathway class: Aerobic Respiration; Electron Transfer Chains
Evidence in the reference record: computational

Summary (from the reference record of this pathway):
NADH and FADH2 are formed in the glycolytic and TCA cycles. Each of these energy-rich molecules has a pair of electrons with high transfer potential. The free energy liberated during transfer of those electrons can be used for synthesizing ATP. This electron transfer is performed by a series of four large electron carriers complexes also known as complex I-IV (electron transport chain or respiratory chain), present in the inner mitochondrial membrane. These complexes facilitate the passage of electrons from lower to higher redox potentials. Of those complexes, complex I and II are involved in the oxidation of NADH and FADH2. The flow of electrons resulting from this oxidation causes protons to be pumped from the matrix side to the intermembrane space. This flow generates a proton-motive force composed of a pH gradient and a membrane potential. Those protons flow back into the matrix through various routes. Particularly, protons flow back through the ATP-synthesizing complex embedded in the mitochondrial membrane leading to the synthesis of ATP. Aerobic respiration combines the transport of electrons resulting from the oxidation of NADH and FADH2, paralleled with the creation of a proton gradient and accompanying membrane potential, leading to the synthesis of ATP.
